Heparan sulfate biosynthesis in Phaeodactylum tricornutum CCAP 1055/1

Class: Glycan metabolism. Proteins placed by automatic annotation (unreviewed entries).

Member: protein xylosyltransferase (EC 2.4.2.26). Genes: PHATR_46768 (B5Y3Q5), PHATRDRAFT_43615 (B7FSV5)
  L-seryl-[protein] + UDP-alpha-D-xylose = 3-O-(beta-D-xylosyl)-L-seryl-[protein] + UDP + H(+) [RHEA:50192]
